A KEGG organism pathway
Organism: Rickettsia rickettsii Iowa (Prokaryotes > Bacteria > Alphaproteobacteria > Rickettsia)
The steps and any description are KEGG's general ones. This genome's genes are matched to them by orthology.

[Reaction sequence 1 (genes listed for only part of it)]
(1) L-Glutamate => L-Glutamyl-tRNA(Glu). tRNA(Glu) + L-Glutamate + ATP <=> L-Glutamyl-tRNA(Glu) + Diphosphate + AMP (R05578, EC 6.1.1.17). Catalysed by glutamyl-tRNA synthetase: RrIowa_1141, RrIowa_0535.
(2) L-Glutamyl-tRNA(Glu) => (S)-4-Amino-5-oxopentanoate. Reaction R04109. No gene is listed for this step.
(3) (S)-4-Amino-5-oxopentanoate => 5-Aminolevulinate. Reaction R02272. No gene is listed for this step.
(4) 5-Aminolevulinate => Porphobilinogen. 2 5-Aminolevulinate <=> Porphobilinogen + 2 H2O (R00036, EC 4.2.1.24). Catalysed by porphobilinogen synthase: RrIowa_0945.
(5) Porphobilinogen => Hydroxymethylbilane. 4 Porphobilinogen + H2O <=> Hydroxymethylbilane + 4 Ammonia (R00084, EC 2.5.1.61). Catalysed by hydroxymethylbilane synthase: RrIowa_0898.
(6) Hydroxymethylbilane => Uroporphyrinogen III. Reaction R03165. No gene is listed for this step.
(7) Uroporphyrinogen III => Coproporphyrinogen III. Uroporphyrinogen III <=> Coproporphyrinogen III + 4 CO2 (R03197, EC 4.1.1.37). Catalysed by uroporphyrinogen decarboxylase: RrIowa_1604.
(8) Coproporphyrinogen III => Protoporphyrinogen IX. Coproporphyrinogen III + Oxygen <=> Protoporphyrinogen IX + 2 CO2 + 2 H2O (R03220, EC 1.3.3.3). Catalysed by coproporphyrinogen III oxidase: RrIowa_1598.
(9) Protoporphyrinogen IX => Protoporphyrin. Protoporphyrinogen IX + 3 Acceptor <=> Protoporphyrin + 3 Reduced acceptor (R12605, EC 1.3.99.-). Catalysed by protoporphyrinogen IX oxidase: RrIowa_1602.
(10) Protoporphyrin => Heme. Protoporphyrin + Fe2+ <=> Heme + 2 H+ (R00310, EC 4.98.1.1). Catalysed by protoporphyrin/coproporphyrin ferrochelatase: RrIowa_1603.

[Further reactions]
  Coproporphyrin III => Fe-coproporphyrin III. Fe-coproporphyrin III + 2 H+ <=> Coproporphyrin III + Fe2+ (R11329, EC 4.99.1.9). Catalysed by protoporphyrin/coproporphyrin ferrochelatase: RrIowa_1603.
  Glycine => 5-Aminolevulinate. Succinyl-CoA + Glycine <=> 5-Aminolevulinate + CoA + CO2 (R00830, EC 2.3.1.37). Catalysed by 5-aminolevulinate synthase: RrIowa_1528.
  Uroporphyrinogen I => Coproporphyrinogen I. Uroporphyrinogen I <=> Coproporphyrinogen I + 4 CO2 (R04972, EC 4.1.1.37). Catalysed by uroporphyrinogen decarboxylase: RrIowa_1604.
  Heme => Heme O. Heme + H2O + trans,trans-Farnesyl diphosphate <=> Heme O + Diphosphate (R07411, EC 2.5.1.141). Catalysed by heme o synthase: RrIowa_0560.
  Heme O => Heme A. Heme O + H2O + 2 Acceptor <=> Heme A + 2 Reduced acceptor (R07412, EC 1.17.99.9). Catalysed by heme a synthase: RrIowa_0412.

The pathway described above: Porphyrin metabolism - Rickettsia rickettsii Iowa
KEGG pathway rrj00860
Class: Metabolism > Metabolism of cofactors and vitamins
